# Lysine biosynthesis - Eubacterium callanderi
KEGG pathway elm00300
Organism: Eubacterium callanderi (Prokaryotes > Bacteria > Clostridia > Eubacterium)
Genes are placed on KEGG's reference pathway by orthology. The organism may not use every step.
Class: Metabolism > Amino acid metabolism

[Lysine biosynthesis, succinyl-DAP pathway, aspartate => lysine (module M00016, complete in this genome)]
Step 1: L-Aspartate => 4-Phospho-L-aspartate. ATP + L-Aspartate <=> ADP + 4-Phospho-L-aspartate (R00480, EC 2.7.2.4). Catalysed by aspartate kinase: ELI_3153, ELI_3258.
Step 2: 4-Phospho-L-aspartate => L-Aspartate 4-semialdehyde. L-Aspartate 4-semialdehyde + Orthophosphate + NADP+ <=> 4-Phospho-L-aspartate + NADPH + H+ (R02291, EC 1.2.1.11). Catalysed by aspartate-semialdehyde dehydrogenase: ELI_3254.
Step 3: L-Aspartate 4-semialdehyde => (2S,4S)-4-Hydroxy-2,3,4,5-tetrahydrodipicolinate. L-Aspartate 4-semialdehyde + Pyruvate <=> (2S,4S)-4-Hydroxy-2,3,4,5-tetrahydrodipicolinate + H2O (R10147, EC 4.3.3.7). Catalysed by 4-hydroxy-tetrahydrodipicolinate synthase: ELI_0580, ELI_1831, ELI_1956, ELI_3255.
Step 4: (2S,4S)-4-Hydroxy-2,3,4,5-tetrahydrodipicolinate => 2,3,4,5-Tetrahydrodipicolinate. 2,3,4,5-Tetrahydrodipicolinate + NAD+ + H2O <=> (2S,4S)-4-Hydroxy-2,3,4,5-tetrahydrodipicolinate + NADH + H+ (R04198, EC 1.17.1.8). Catalysed by 4-hydroxy-tetrahydrodipicolinate reductase: ELI_3256. Alternatively: 2,3,4,5-Tetrahydrodipicolinate + NADP+ + H2O <=> (2S,4S)-4-Hydroxy-2,3,4,5-tetrahydrodipicolinate + NADPH + H+ (R04199, EC 1.17.1.8). Catalysed by 4-hydroxy-tetrahydrodipicolinate reductase: ELI_3256.
Step 5: 2,3,4,5-Tetrahydrodipicolinate => N-Succinyl-2-L-amino-6-oxoheptanedioate. Succinyl-CoA + 2,3,4,5-Tetrahydrodipicolinate + H2O <=> CoA + N-Succinyl-2-L-amino-6-oxoheptanedioate (R04365, EC 2.3.1.117). Catalysed by 2,3,4,5-tetrahydropyridine-2,6-dicarboxylate N-succinyltransferase: ELI_3257.
Step 6: N-Succinyl-2-L-amino-6-oxoheptanedioate <=> N-Succinyl-LL-2,6-diaminoheptanedioate. N-Succinyl-LL-2,6-diaminoheptanedioate + 2-Oxoglutarate <=> N-Succinyl-2-L-amino-6-oxoheptanedioate + L-Glutamate (R04475, EC 2.6.1.17). Catalysed by acetylornithine/N-succinyldiaminopimelate aminotransferase: ELI_2182.
Step 7: N-Succinyl-LL-2,6-diaminoheptanedioate => LL-2,6-Diaminoheptanedioate. N-Succinyl-LL-2,6-diaminoheptanedioate + H2O <=> Succinate + LL-2,6-Diaminoheptanedioate (R02734, EC 3.5.1.18). Catalysed by succinyl-diaminopimelate desuccinylase: ELI_0307, ELI_1759.
Step 8: LL-2,6-Diaminoheptanedioate <=> meso-2,6-Diaminoheptanedioate (R02735, EC 5.1.1.7). Catalysed by diaminopimelate epimerase: ELI_3334.
Step 9: meso-2,6-Diaminoheptanedioate => L-Lysine. meso-2,6-Diaminoheptanedioate <=> L-Lysine + CO2 (R00451, EC 4.1.1.20). Catalysed by diaminopimelate decarboxylase: ELI_1799, ELI_2517.

[Further reactions]
- meso-2,6-Diaminoheptanedioate => UDP-N-acetylmuramoyl-L-alanyl-gamma-D-glutamyl-meso-2,6-diaminopimelate. ATP + UDP-N-acetylmuramoyl-L-alanyl-D-glutamate + meso-2,6-Diaminoheptanedioate <=> ADP + Orthophosphate + UDP-N-acetylmuramoyl-L-alanyl-gamma-D-glutamyl-meso-2,6-diaminopimelate (R02788, EC 6.3.2.13). Catalysed by UDP-N-acetylmuramoyl-L-alanyl-D-glutamate--2,6-diaminopimelate ligase: ELI_0490.
- UDP-N-acetylmuramoyl-L-alanyl-gamma-D-glutamyl-meso-2,6-diaminopimelate => UDP-N-acetylmuramoyl-L-alanyl-D-glutamyl-6-carboxy-L-lysyl-D-alanyl-D-alanine. ATP + UDP-N-acetylmuramoyl-L-alanyl-gamma-D-glutamyl-meso-2,6-diaminopimelate + D-Alanyl-D-alanine <=> ADP + Orthophosphate + UDP-N-acetylmuramoyl-L-alanyl-D-glutamyl-6-carboxy-L-lysyl-D-alanyl-D-alanine (R04617, EC 6.3.2.10). Catalysed by UDP-N-acetylmuramoyl-tripeptide--D-alanyl-D-alanine ligase: ELI_2530.
- L-Homoserine <=> L-Aspartate 4-semialdehyde. L-Homoserine + NAD+ <=> L-Aspartate 4-semialdehyde + NADH + H+ (R01773, EC 1.1.1.3). Catalysed by homoserine dehydrogenase: ELI_3154.
- L-Homoserine <=> L-Aspartate 4-semialdehyde. L-Homoserine + NADP+ <=> L-Aspartate 4-semialdehyde + NADPH + H+ (R01775, EC 1.1.1.3). Catalysed by homoserine dehydrogenase: ELI_3154.

[Modules complete in this genome]
- Lysine biosynthesis, succinyl-DAP pathway, aspartate => lysine (M00016)
